L-tyrosine biosynthesis in Lachancea dasiensis

Class: Amino-acid biosynthesis. Proteins placed by automatic annotation (unreviewed entries).

Sub-pathway: (4-hydroxyphenyl)pyruvate from prephenate (NADP(+) route)
Step 1 of 1: prephenate dehydrogenase (NADP(+)) (EC 1.3.1.13). Genes: LADA_0D03378G (A0A1G4J5C2)
  prephenate + NADP(+) = 3-(4-hydroxyphenyl)pyruvate + CO2 + NADPH [RHEA:21640]
